AMP biosynthesis via de novo pathway in Limnochorda pilosa

Class: Purine metabolism. Proteins placed by automatic annotation (unreviewed entries).

Sub-pathway: AMP from IMP
Step 1 of 2: adenylosuccinate synthase (EC 6.3.4.4). Genes: purA (LIP_3176, A0A0K2SQ89)
  IMP + L-aspartate + GTP = N(6)-(1,2-dicarboxyethyl)-AMP + GDP + phosphate + 2 H(+) [RHEA:15753]
